# Nicotinate and nicotinamide metabolism - Modestobacter italicus
KEGG pathway mmar00760
Organism: Modestobacter italicus (Prokaryotes > Bacteria > Actinomycetota > Modestobacter)
The steps and any description are KEGG's general ones. This genome's genes are matched to them by orthology.
Class: Metabolism > Metabolism of cofactors and vitamins

NAD biosynthesis, aspartate => quinolinate => NAD (module M00115, complete in this genome):
1) L-Aspartate => Iminoaspartate. L-Aspartate + Oxygen <=> Iminoaspartate + Hydrogen peroxide (R00481, EC 1.4.3.16). Catalysed by L-aspartate oxidase: nadB (MODMU_0743).
2) Iminoaspartate => Quinolinate. Quinolinate + 2 H2O + Orthophosphate <=> Iminoaspartate + Glycerone phosphate (R04292, EC 2.5.1.72). Catalysed by quinolinate synthase: nadA (MODMU_1872).
3) Quinolinate => Nicotinate D-ribonucleotide. Nicotinate D-ribonucleotide + Diphosphate + CO2 <=> Quinolinate + 5-Phospho-alpha-D-ribose 1-diphosphate (R03348, EC 2.4.2.19). Catalysed by nicotinate-nucleotide pyrophosphorylase (carboxylating): nadC (MODMU_0744).
4) Nicotinate D-ribonucleotide <=> Deamino-NAD+. ATP + Nicotinate D-ribonucleotide <=> Diphosphate + Deamino-NAD+ (R03005, EC 2.7.7.18). Catalysed by nicotinate-nucleotide adenylyltransferase: MODMU_1734.
5) Deamino-NAD+ => NAD+. ATP + Deamino-NAD+ + Ammonia <=> AMP + Diphosphate + NAD+ (R00189, EC 6.3.1.5). Catalysed by NAD+ synthase: nadE (MODMU_1652). Alternatively: ATP + Deamino-NAD+ + L-Glutamine + H2O <=> AMP + Diphosphate + NAD+ + L-Glutamate (R00257, EC 6.3.5.1). Catalysed by NAD+ synthase (glutamine-hydrolysing): nadE (MODMU_1898).

Further reactions:
Maleamate => Maleic acid. Maleic acid + Ammonia <=> Maleamate + H2O (R03540, EC 3.5.1.107). Catalysed by maleamate amidohydrolase: MODMU_4051.
Maleic acid <=> Fumarate (R01087, EC 5.2.1.1). Catalysed by maleate isomerase: MODMU_3889.
Succinate semialdehyde => Succinate. Succinate semialdehyde + NAD+ + H2O <=> Succinate + NADH + H+ (R00713, EC 1.2.1.16). Catalysed by succinate-semialdehyde dehydrogenase / glutarate-semialdehyde dehydrogenase: gabD (MODMU_2138), gabD1 (MODMU_2347), MODMU_4592.
Succinate semialdehyde => Succinate. Succinate semialdehyde + NADP+ + H2O <=> Succinate + NADPH + H+ (R00714, EC 1.2.1.16, 1.2.1.79). Catalysed by succinate-semialdehyde dehydrogenase / glutarate-semialdehyde dehydrogenase: gabD, gabD1, MODMU_4592.
(2R,3S)-2,3-Dimethylmalate <=> Propanoate + Pyruvate (R01355, EC 4.1.3.32). Catalysed by 2,3-dimethylmalate lyase: MODMU_4056.
Nicotinate D-ribonucleotide <=> Nicotinate. Nicotinate D-ribonucleotide + Diphosphate + ADP + Orthophosphate <=> Nicotinate + 5-Phospho-alpha-D-ribose 1-diphosphate + ATP + H2O + H+ (R01724, EC 6.3.4.21). Catalysed by nicotinate phosphoribosyltransferase: pncB (MODMU_1386).
Nicotinate D-ribonucleotide => Nicotinate D-ribonucleoside. Nicotinate D-ribonucleotide + H2O <=> Nicotinate D-ribonucleoside + Orthophosphate (R03346, EC 3.1.3.5). Catalysed by 5'-nucleotidase: MODMU_2563, MODMU_4497; 5'-nucleotidase: nagD (MODMU_4578).
Nicotinate D-ribonucleoside <=> Nicotinate. Nicotinate D-ribonucleoside + Orthophosphate <=> Nicotinate + alpha-D-Ribose 1-phosphate + H+ (R02295, EC 2.4.2.1). Catalysed by purine-nucleoside phosphorylase: punA (MODMU_4785).
Deamino-NAD+ => Nicotinate D-ribonucleotide. Deamino-NAD+ + H2O <=> AMP + Nicotinate D-ribonucleotide (R03004, EC 3.6.1.22). Catalysed by NAD+ diphosphatase: nudC (MODMU_4634).
Nicotinamide => Nicotinate. Nicotinamide + H2O <=> Nicotinate + Ammonia (R01268, EC 3.5.1.19). Catalysed by nicotinamidase/pyrazinamidase: pncA (MODMU_1385).
NAD+ => Nicotinamide D-ribonucleotide. NAD+ + H2O <=> AMP + Nicotinamide D-ribonucleotide (R00103, EC 3.6.1.22). Catalysed by NAD+ diphosphatase: nudC.
Nicotinamide D-ribonucleotide <=> NAD+. ATP + Nicotinamide D-ribonucleotide <=> Diphosphate + NAD+ (R00137, EC 2.7.7.18). Catalysed by nicotinate-nucleotide adenylyltransferase: MODMU_1734.
NAD+ => NADP+. ATP + NAD+ <=> ADP + NADP+ (R00104, EC 2.7.1.23). Catalysed by NAD+ kinase: MODMU_1469, ppnK (MODMU_3186).
NAD+ => Nicotinamide. NAD+ + Histone N6-acetyl-L-lysine + H2O <=> Nicotinamide + Histone-L-lysine + O-Acetyl-ADP-ribose + H+ (R10633, EC 2.3.1.286). Catalysed by NAD-dependent protein deacetylase/lipoamidase: MODMU_3589.
NAD+ => Nicotinamide. NAD+ + Protein N6-acetyl-L-lysine + H2O <=> Nicotinamide + Protein lysine + O-Acetyl-ADP-ribose + H+ (R10634, EC 2.3.1.286). Catalysed by NAD-dependent protein deacetylase/lipoamidase: MODMU_3589.
Nicotinamide D-ribonucleotide => Nicotinate D-ribonucleotide. Nicotinamide D-ribonucleotide + H2O <=> Nicotinate D-ribonucleotide + Ammonia (R02322, EC 3.5.1.42). Catalysed by nicotinamide-nucleotide amidase: MODMU_4330.
Nicotinamide D-ribonucleotide => Nicotinamide-beta-riboside. Nicotinamide D-ribonucleotide + H2O <=> Nicotinamide-beta-riboside + Orthophosphate (R02323, EC 3.1.3.5). Catalysed by 5'-nucleotidase: MODMU_2563, MODMU_4497; 5'-nucleotidase: nagD.
Nicotinamide-beta-riboside <=> Nicotinamide. Nicotinamide-beta-riboside + Orthophosphate <=> Nicotinamide + alpha-D-Ribose 1-phosphate (R02294, EC 2.4.2.1). Catalysed by purine-nucleoside phosphorylase: punA.

Compounds on the reference map, across all species:
NAD+; NADP+; Pyruvate; Succinate; L-Aspartate; Glycerone phosphate; Fumarate; Nicotinamide; Propanoate; Succinate semialdehyde; Nicotinate; 4-Aminobutanoate; Nicotinamide D-ribonucleotide; Nicotine; Deamino-NAD+; 2,3-Dimethylmaleate; 6-Hydroxynicotinate; (S)-6-Hydroxynicotine; 2,5-Dihydroxypyridine; Nicotinate D-ribonucleotide; 6-Hydroxypseudooxynicotine; Maleic acid; Maleamate; Methylitaconate; 1-Methylnicotinamide; 2-Methyleneglutarate; (R)-6-Hydroxynicotine; 2,6-Dihydroxypyridine; Nicotinamide-beta-riboside; 2,3,6-Trihydroxypyridine; (2R,3S)-2,3-Dimethylmalate; Quinolinate; 6-Oxo-1,4,5,6-tetrahydronicotinate; Nicotinurate; Iminoaspartate; Nicotinate D-ribonucleoside; N1-Methyl-2-pyridone-5-carboxamide; N1-Methyl-4-pyridone-5-carboxamide; 1-Methylpyrrolinium; 2,6-Dihydroxynicotinate; 2,6-Dihydroxypseudooxynicotine; 4-Methylaminobutyrate; 2,6-Dihydroxy-N-methylmyosmine; Blue pigment; 2-Formylglutarate; (R)-Nicotine; (S)-2-(Hydroxymethyl)glutarate; N-Formylmaleamic acid; 4-Oxo-1-(3-pyridyl)-1-butanone; 3-Succinoylpyridine; 6-Hydroxy-3-succinoylpyridine; Pseudooxynicotine; 3,3'-Bipyridine-2,2',5,5',6,6'-hexol; 5-(N-Methyl-4,5-dihydro-1H-pyrrol-2-yl)pyridin-2-ol; N-Methylmyosmine

Modules complete in this genome:
NAD biosynthesis, aspartate => quinolinate => NAD (M00115)

Related pathways:
Citrate cycle (TCA cycle); Alanine, aspartate and glutamate metabolism; Tryptophan metabolism; Pyruvate metabolism; C5-Branched dibasic acid metabolism
